Organism: Caballeronia ptereochthonis. Proteins placed by automatic annotation (unreviewed entries).

Member: glucose-1-phosphate adenylyltransferase (EC 2.7.7.27). Genes: glgC (AWB83_04995, A0A158D2I4)
  alpha-D-glucose 1-phosphate + ATP + H(+) = ADP-alpha-D-glucose + diphosphate [RHEA:12120]
Member: starch synthase (EC 2.4.1.21). Genes: glgA (AWB83_02212, A0A158AQK6), glgA (AWB83_04994, A0A158D4Y1)
  [(1->4)-alpha-D-glucosyl](n) + ADP-alpha-D-glucose = [(1->4)-alpha-D-glucosyl](n+1) + ADP + H(+) [RHEA:18189]
Other members. Genes: glgB (AWB83_02209, A0A158AQY8)

Pathway: glycogen biosynthesis (glycan biosynthesis) in Caballeronia ptereochthonis.
